One subsystem of AGORA2 Lachnospiraceae nov ERR2230058, a genome-scale metabolic model of Lachnospiraceae nov ERR2230058, version 2.01: 34 reactions and 21 genes.
Reactions are grouped by the subsystem they have in other AGORA2 strains.

1. Adenylate Kinase, EC 2.7.4.3
   AMP + ATP <-> 2 ADP  (cytoplasm)
   Genes: ERR2230058.contigs.RAST.CDS.842

2. ADPribose Diphosphatase, EC 3.6.1.13
   ADPribose + H2O -> AMP + 2 H+ + alpha-D-Ribose 5-phosphate  (cytoplasm)
   Genes: ERR2230058.contigs.RAST.CDS.2457 or ERR2230058.contigs.RAST.CDS.735 or ERR2230058.contigs.RAST.CDS.417

3. Adenylosuccinate Synthase, EC 6.3.4.4
   L-aspartate + GTP + IMP -> N6-(1,2-Dicarboxyethyl)-AMP + GDP + 2 H+ + phosphate  (cytoplasm)
   Genes: ERR2230058.contigs.RAST.CDS.779

4. 3, 5-Bisphosphate Nucleotidase, EC 3.1.3.7, 3.1.3.97
   H2O + adenosine 3,5-bismonophosphate(4-) -> AMP + phosphate  (cytoplasm)

5. ATPcytidine 5-Phosphotransferase, EC 2.7.1.213, 2.7.1.48
   ATP + Cytidine -> ADP + CMP + H+  (cytoplasm)
   Genes: ERR2230058.contigs.RAST.CDS.1352

6. cytidine kinase (GTP), EC 2.7.1.213, 2.7.1.48
   Cytidine + GTP -> CMP + GDP + H+  (cytoplasm)
   Genes: ERR2230058.contigs.RAST.CDS.1352

7. ITPcytidine 5-phosphotransferase, EC 2.7.4.14
   Cytidine + ITP(3-) -> CMP + H+ + IDP(3-)  (cytoplasm)
   Genes: ERR2230058.contigs.RAST.CDS.2437 or ERR2230058.contigs.RAST.CDS.39

8. Cytidylate Kinase (CMP), EC 2.7.4.14, 2.7.4.25
   ATP + CMP <-> ADP + CDP  (cytoplasm)
   Genes: ERR2230058.contigs.RAST.CDS.39 or ERR2230058.contigs.RAST.CDS.2437

9. Nucleoside-Diphosphate Kinase (ATP:CDP), EC 2.7.4.6
   ATP + CDP <-> ADP + CTP  (cytoplasm)

10. ribonucleoside-triphosphate reductase (CTP), EC 1.17.4.2
   CTP + Reduced thioredoxin -> dCTP + H2O + Oxidized thioredoxin  (cytoplasm)
   Genes: ERR2230058.contigs.RAST.CDS.877 or ERR2230058.contigs.RAST.CDS.1579 or ERR2230058.contigs.RAST.CDS.944

11. Cytidylate Kinase (dCMP), EC 2.7.4.13, 2.7.4.14, 2.7.4.25
   ATP + dCMP <-> ADP + dCDP  (cytoplasm)
   Genes: ERR2230058.contigs.RAST.CDS.2437 or ERR2230058.contigs.RAST.CDS.39

12. Deoxyguanylate Kinase (dGMP:ATP), EC 2.7.4.12, 2.7.4.13, 2.7.4.8
   ATP + dGMP <-> ADP + dGDP  (cytoplasm)
   Genes: ERR2230058.contigs.RAST.CDS.207 or ERR2230058.contigs.RAST.CDS.2467

13. Deoxyuridine Phosphorylase, EC 2.4.2.1, 2.4.2.2, 2.4.2.3, 2.4.2.4
   Deoxyuridine + phosphate <-> 2-Deoxy-D-ribose 1-phosphate + uracil  (cytoplasm)
   Genes: ERR2230058.contigs.RAST.CDS.1356

14. IMP Dehydrogenase, EC 1.1.1.205
   H2O + IMP + NAD+ -> H+ + NADH + Xanthosine 5-phosphate  (cytoplasm)
   Genes: ERR2230058.contigs.RAST.CDS.696 or ERR2230058.contigs.RAST.CDS.1338

15. GMP Synthase, EC 6.3.5.2
   ATP + L-glutamine + H2O + Xanthosine 5-phosphate -> AMP + L-glutamate + GMP + 2 H+ + Diphosphate  (cytoplasm)
   Genes: ERR2230058.contigs.RAST.CDS.1938

16. Guanylate Kinase (GMP:ATP), EC 2.7.4.8
   ATP + GMP <-> ADP + GDP  (cytoplasm)
   Genes: ERR2230058.contigs.RAST.CDS.207 or ERR2230058.contigs.RAST.CDS.2467

17. guanylate kinase (GMPdATP), EC 2.7.4.8
   dATP + GMP <-> dADP + GDP  (cytoplasm)
   Genes: ERR2230058.contigs.RAST.CDS.207 or ERR2230058.contigs.RAST.CDS.2467

18. ATP:AMP Phosphotransferase Ec:2.7.4.11
   ATP + dAMP(2-) <-> ADP + dADP  (cytoplasm)
   Genes: ERR2230058.contigs.RAST.CDS.842

19. Nucleoside-Diphosphate Kinase (ATP:GDP), EC 2.7.4.6
   ATP + GDP <-> ADP + GTP  (cytoplasm)

20. Nucleoside-Diphosphate Kinase (ATP:UDP), EC 2.7.4.6
   ATP + UDP <-> ADP + UTP  (cytoplasm)

21. CTP Synthase (NH3), EC 6.3.4.2
   ATP + Ammonium + UTP -> ADP + CTP + 2 H+ + phosphate  (cytoplasm)
   Genes: ERR2230058.contigs.RAST.CDS.2494

22. UTPcytidine 5-phosphotransferase, EC 2.7.1.48
   Cytidine + UTP -> CMP + H+ + UDP  (cytoplasm)
   Genes: ERR2230058.contigs.RAST.CDS.1352

23. ribonucleoside-triphosphate reductase (UTP), EC 1.17.4.2
   Reduced thioredoxin + UTP -> dUTP + H2O + Oxidized thioredoxin  (cytoplasm)
   Genes: ERR2230058.contigs.RAST.CDS.1579 or ERR2230058.contigs.RAST.CDS.944 or ERR2230058.contigs.RAST.CDS.877

24. Purine-Nucleoside Phosphorylase (Adenosine), EC 2.4.2.1
   Adenosine + phosphate <-> Adenine + alpha-D-Ribose 1-phosphate  (cytoplasm)
   Genes: ERR2230058.contigs.RAST.CDS.1356

25. adenine deaminase, EC 3.5.4.2
   Adenine + H2O + H+ -> Hypoxanthine + Ammonium  (cytoplasm)
   Genes: ERR2230058.contigs.RAST.CDS.16

26. Purine-Nucleoside Phosphorylase (Xanthosine), EC 2.4.2.-, 2.4.2.1
   phosphate + xanthosine <-> alpha-D-Ribose 1-phosphate + Xanthine  (cytoplasm)
   Genes: ERR2230058.contigs.RAST.CDS.1356

27. ribonucleoside-triphosphate reductase (ATP), EC 1.17.4.2
   ATP + Reduced thioredoxin -> dATP + H2O + Oxidized thioredoxin  (cytoplasm)
   Genes: ERR2230058.contigs.RAST.CDS.877 or ERR2230058.contigs.RAST.CDS.1579 or ERR2230058.contigs.RAST.CDS.944

28. ribonucleoside-triphosphate reductase (GTP), EC 1.17.4.2
   GTP + Reduced thioredoxin -> dGTP + H2O + Oxidized thioredoxin  (cytoplasm)
   Genes: ERR2230058.contigs.RAST.CDS.1579 or ERR2230058.contigs.RAST.CDS.944 or ERR2230058.contigs.RAST.CDS.877

29. Nucleoside triphosphate tripolyhydrolase, EC 3.1.5.1
   dGTP + H2O -> Deoxyguanosine + triphosphate(5-)  (cytoplasm)
   Genes: ERR2230058.contigs.RAST.CDS.1349

30. adenylate kinase (Inorganic triphosphate), EC 2.7.4.3
   AMP + triphosphate(5-) <-> ADP + Diphosphate  (cytoplasm)
   Genes: ERR2230058.contigs.RAST.CDS.842

31. Thymidylate Synthase, EC 2.1.1.45
   dUMP + 5,10-Methylenetetrahydrofolate -> 7,8-Dihydrofolate + dTMP  (cytoplasm)
   Genes: ERR2230058.contigs.RAST.CDS.2247

32. DTMP Kinase, EC 2.7.4.12, 2.7.4.13, 2.7.4.9
   ATP + dTMP -> ADP + dTDP  (cytoplasm)

33. Nucleoside-Diphosphate Kinase (ATP:dTDP), EC 2.7.4.6
   ATP + dTDP <-> ADP + dTTP  (cytoplasm)

34. UMP Kinase, EC 2.7.4.14, 2.7.4.22, 2.7.4.4
   ATP + UMP <-> ADP + UDP  (cytoplasm)

Genes: ERR2230058.contigs.RAST.CDS.16, ERR2230058.contigs.RAST.CDS.842, ERR2230058.contigs.RAST.CDS.2457, ERR2230058.contigs.RAST.CDS.735, ERR2230058.contigs.RAST.CDS.417, ERR2230058.contigs.RAST.CDS.779, ERR2230058.contigs.RAST.CDS.2494, ERR2230058.contigs.RAST.CDS.1352, ERR2230058.contigs.RAST.CDS.2437, ERR2230058.contigs.RAST.CDS.39, ERR2230058.contigs.RAST.CDS.207, ERR2230058.contigs.RAST.CDS.2467, ERR2230058.contigs.RAST.CDS.1356, ERR2230058.contigs.RAST.CDS.1938, ERR2230058.contigs.RAST.CDS.696, ERR2230058.contigs.RAST.CDS.1338, ERR2230058.contigs.RAST.CDS.1349, ERR2230058.contigs.RAST.CDS.877, ERR2230058.contigs.RAST.CDS.1579, ERR2230058.contigs.RAST.CDS.944, ERR2230058.contigs.RAST.CDS.2247

Subsystem: Nucleotide interconversion